A KEGG organism pathway
Organism: Haliscomenobacter hydrossis (Prokaryotes > Bacteria > Bacteroidota > Haliscomenobacter)
Derived from the reference map by orthology, which does not show that the pathway is active here.

Reaction sequence 1
1. L-Methionine => S-Adenosyl-L-methionine. Orthophosphate + Diphosphate + S-Adenosyl-L-methionine <=> ATP + L-Methionine + H2O (R00177, EC 2.5.1.6). Catalysed by S-adenosylmethionine synthetase: Halhy_4474.
2. S-Adenosyl-L-methionine => S-Adenosyl-L-homocysteine. S-Adenosyl-L-methionine + DNA cytosine <=> S-Adenosyl-L-homocysteine + 5-Methylcytosine in DNA (R04858, EC 2.1.1.37). Catalysed by DNA (cytosine-5)-methyltransferase 1: Halhy_3076, Halhy_5928, Halhy_3211, Halhy_6153, Halhy_2572.
3. S-Adenosyl-L-homocysteine => L-Homocysteine. S-Adenosyl-L-homocysteine + H2O <=> Adenosine + L-Homocysteine (R00192, EC 3.13.2.1). Catalysed by adenosylhomocysteinase: Halhy_1875.
4. L-Serine + L-Homocysteine => L-Cystathionine. L-Serine + L-Homocysteine <=> L-Cystathionine + H2O (R01290, EC 4.2.1.22). Catalysed by cystathionine beta-synthase: Halhy_6320, Halhy_1607.

Reaction sequence 2 (genes listed for only part of it)
1. L-Aspartate => 4-Phospho-L-aspartate. ATP + L-Aspartate <=> ADP + 4-Phospho-L-aspartate (R00480, EC 2.7.2.4). Catalysed by aspartate kinase: Halhy_4282, Halhy_6149; bifunctional aspartokinase / homoserine dehydrogenase 1: Halhy_2990.
2. 4-Phospho-L-aspartate => L-Aspartate 4-semialdehyde. L-Aspartate 4-semialdehyde + Orthophosphate + NADP+ <=> 4-Phospho-L-aspartate + NADPH + H+ (R02291, EC 1.2.1.11). Catalysed by aspartate-semialdehyde dehydrogenase: Halhy_1283.
3. L-Aspartate 4-semialdehyde <=> L-Homoserine. L-Homoserine + NAD+ <=> L-Aspartate 4-semialdehyde + NADH + H+ (R01773, EC 1.1.1.3). Catalysed by bifunctional aspartokinase / homoserine dehydrogenase 1: Halhy_2990. Alternatively: L-Homoserine + NADP+ <=> L-Aspartate 4-semialdehyde + NADPH + H+ (R01775, EC 1.1.1.3). Catalysed by bifunctional aspartokinase / homoserine dehydrogenase 1: Halhy_2990.
4. L-Homoserine <=> O-Succinyl-L-homoserine. Succinyl-CoA + L-Homoserine <=> CoA + O-Succinyl-L-homoserine (R01777, EC 2.3.1.46). Catalysed by homoserine O-acetyltransferase/O-succinyltransferase: Halhy_5551.
5. O-Succinyl-L-homoserine => L-Cystathionine. O-Succinyl-L-homoserine + L-Cysteine <=> L-Cystathionine + Succinate (R03260, EC 2.5.1.48). Catalysed by cystathionine gamma-synthase: Halhy_5428.
6. From the product of step 3: L-Homoserine => O-Phospho-L-homoserine. ATP + L-Homoserine <=> ADP + O-Phospho-L-homoserine (R01771, EC 2.7.1.39). Catalysed by homoserine kinase: Halhy_2991.
7. O-Phospho-L-homoserine => L-Cystathionine. Reaction R13363. No gene is listed for this step.
8. L-Cystathionine => L-Homocysteine. Reaction R01286. No gene is listed for this step.
9. L-Homocysteine => L-Methionine. 5-Methyltetrahydrofolate + L-Homocysteine <=> Tetrahydrofolate + L-Methionine (R00946, EC 2.1.1.13). Catalysed by 5-methyltetrahydrofolate--homocysteine methyltransferase: Halhy_2098. Alternatively: 5-Methyltetrahydropteroyltri-L-glutamate + L-Homocysteine <=> Tetrahydropteroyltri-L-glutamate + L-Methionine (R04405, EC 2.1.1.14). Catalysed by 5-methyltetrahydropteroyltriglutamate--homocysteine methyltransferase: Halhy_4313.

Further reactions
5-Methylthio-D-ribose => S-Methyl-5-thio-D-ribose 1-phosphate. ATP + 5-Methylthio-D-ribose <=> ADP + S-Methyl-5-thio-D-ribose 1-phosphate (R04143, EC 2.7.1.100). Catalysed by 5-methylthioribose kinase: Halhy_6114.
5'-Methylthioadenosine => S-Methyl-5-thio-D-ribose 1-phosphate. 5'-Methylthioadenosine + Orthophosphate <=> Adenine + S-Methyl-5-thio-D-ribose 1-phosphate (R01402, EC 2.4.2.28). Catalysed by purine-nucleoside/S-methyl-5'-thioadenosine phosphorylase / adenosine deaminase: Halhy_3074.
S-Methyl-5-thio-D-ribose 1-phosphate <=> S-Methyl-5-thio-D-ribulose 1-phosphate (R04420, EC 5.3.1.23). Catalysed by methylthioribose-1-phosphate isomerase: Halhy_2658.
S-Methyl-5-thio-D-ribulose 1-phosphate => 2,3-Diketo-5-methylthiopentyl-1-phosphate. S-Methyl-5-thio-D-ribulose 1-phosphate <=> 2,3-Diketo-5-methylthiopentyl-1-phosphate + H2O (R07392, EC 4.2.1.109). Catalysed by methylthioribulose-1-phosphate dehydratase: Halhy_5974.
2,3-Diketo-5-methylthiopentyl-1-phosphate => 1,2-Dihydroxy-5-(methylthio)pent-1-en-3-one. 2,3-Diketo-5-methylthiopentyl-1-phosphate + H2O <=> 1,2-Dihydroxy-5-(methylthio)pent-1-en-3-one + Orthophosphate (R07395, EC 3.1.3.77). Catalysed by enolase-phosphatase E1: Halhy_5977.
1,2-Dihydroxy-5-(methylthio)pent-1-en-3-one => 4-Methylthio-2-oxobutanoic acid. 1,2-Dihydroxy-5-(methylthio)pent-1-en-3-one + Oxygen <=> 4-Methylthio-2-oxobutanoic acid + Formate (R07364, EC 1.13.11.54). Catalysed by 1,2-dihydroxy-3-keto-5-methylthiopentene dioxygenase: Halhy_5975.
L-Cystathionine <=> L-Cysteine. L-Cystathionine + H2O <=> L-Cysteine + Ammonia + 2-Oxobutanoate (R01001, EC 4.4.1.1). Catalysed by cystathionine gamma-lyase: Halhy_4317.
L-Serine <=> O-Acetyl-L-serine. L-Serine + Acetyl-CoA <=> O-Acetyl-L-serine + CoA (R00586, EC 2.3.1.30). Catalysed by serine O-acetyltransferase: Halhy_2423.
Methanethiol => L-Methionine. O-Acetyl-L-homoserine + Methanethiol <=> L-Methionine + Acetate (R00651, EC 2.5.1.49). Catalysed by O-acetylhomoserine (thiol)-lyase: Halhy_3837.
1,2-Dihydroxy-5-(methylthio)pent-1-en-3-one => 3-(Methylthio)propanoate. 1,2-Dihydroxy-5-(methylthio)pent-1-en-3-one + Oxygen <=> 3-(Methylthio)propanoate + Formate + CO (R07363, EC 1.13.11.53). Catalysed by 1,2-dihydroxy-3-keto-5-methylthiopentene dioxygenase: Halhy_5975.
L-Homoserine => O-Acetyl-L-homoserine. Acetyl-CoA + L-Homoserine <=> CoA + O-Acetyl-L-homoserine (R01776, EC 2.3.1.31). Catalysed by homoserine O-acetyltransferase/O-succinyltransferase: Halhy_5551.
O-Acetyl-L-homoserine => L-Homocysteine. O-Acetyl-L-homoserine + Hydrogen sulfide <=> L-Homocysteine + Acetate (R01287, EC 2.5.1.49). Catalysed by O-acetylhomoserine (thiol)-lyase: Halhy_3837.
O-Acetyl-L-homoserine => L-Homocysteine. O-Acetyl-L-homoserine + Thiosulfate + Thioredoxin + H+ <=> L-Homocysteine + Sulfite + Thioredoxin disulfide + Acetate (R02026). Catalysed by cystathionine gamma-synthase: Halhy_5428; O-acetylhomoserine (thiol)-lyase: Halhy_3837.
O-Acetyl-L-homoserine => L-Cystathionine. O-Acetyl-L-homoserine + L-Cysteine <=> L-Cystathionine + Acetate (R03217, EC 2.5.1.48). Catalysed by cystathionine gamma-synthase: Halhy_5428.
O-Succinyl-L-homoserine => 2-Oxobutanoate. O-Succinyl-L-homoserine + H2O <=> 2-Oxobutanoate + Succinate + Ammonia (R00999, EC 2.5.1.48). Catalysed by cystathionine gamma-synthase: Halhy_5428.
2-Oxobutanoate <=> (S)-2-Aminobutanoate. (S)-2-Aminobutanoate + 2-Oxoglutarate <=> 2-Oxobutanoate + L-Glutamate (R10991, EC 2.6.1.42). Catalysed by branched-chain amino acid aminotransferase: Halhy_5627, Halhy_6523.
2-Oxobutanoate <=> (S)-2-Aminobutanoate. L-Alanine + 2-Oxobutanoate <=> Pyruvate + (S)-2-Aminobutanoate (R10992, EC 2.6.1.44). Catalysed by alanine-glyoxylate transaminase / (R)-3-amino-2-methylpropionate-pyruvate transaminase: Halhy_3357.
O-Succinyl-L-homoserine => L-Homocysteine. O-Succinyl-L-homoserine + Hydrogen sulfide <=> L-Homocysteine + Succinate (R01288, EC 2.5.1.48, 2.5.1.-). Catalysed by cystathionine gamma-synthase: Halhy_5428; O-succinylhomoserine sulfhydrylase: Halhy_0430.
L-Cysteine <=> Pyruvate. L-Cysteine + H2O <=> Hydrogen sulfide + Pyruvate + Ammonia (R00782, EC 4.4.1.1). Catalysed by cystathionine gamma-lyase: Halhy_4317.
3-Sulfino-L-alanine => 3-Sulfinylpyruvate. 3-Sulfino-L-alanine + 2-Oxoglutarate <=> 3-Sulfinylpyruvate + L-Glutamate (R02619, EC 2.6.1.1). Catalysed by aspartate aminotransferase: Halhy_0199, Halhy_6152.
Mercaptopyruvate => Pyruvate. Mercaptopyruvate + Thioredoxin <=> Hydrogen sulfide + Pyruvate + Thioredoxin disulfide (R03105, EC 2.8.1.2). Catalysed by thiosulfate/3-mercaptopyruvate sulfurtransferase: Halhy_0172.
L-Cysteine <=> Mercaptopyruvate. L-Cysteine + 2-Oxoglutarate <=> Mercaptopyruvate + Glutamate (R00896, EC 2.6.1.1). Catalysed by aspartate aminotransferase: Halhy_0199, Halhy_6152.
L-Cysteate <=> 3-Sulfopyruvate. L-Cysteate + 2-Oxoglutarate <=> 3-Sulfopyruvate + L-Glutamate (R02433, EC 2.6.1.1). Catalysed by aspartate aminotransferase: Halhy_0199, Halhy_6152.
L-Cystine => Thiocysteine. L-Cystine + H2O <=> Pyruvate + Ammonia + Thiocysteine (R02408, EC 4.4.1.1). Catalysed by cystathionine gamma-lyase: Halhy_4317.
L-Serine => Dehydroalanine. L-Serine <=> Dehydroalanine + H2O (R00590, EC 4.3.1.17). Catalysed by L-serine dehydratase: Halhy_3951, Halhy_0880.
O-Phospho-L-serine <=> 3-Phosphonooxypyruvate. O-Phospho-L-serine + 2-Oxoglutarate <=> 3-Phosphonooxypyruvate + L-Glutamate (R04173, EC 2.6.1.52). Catalysed by phosphoserine aminotransferase: Halhy_6497, Halhy_3493.
3-Phosphonooxypyruvate <=> 3-Phospho-D-glycerate. 3-Phospho-D-glycerate + NAD+ <=> 3-Phosphonooxypyruvate + NADH + H+ (R01513, EC 1.1.1.95). Catalysed by D-3-phosphoglycerate dehydrogenase / 2-oxoglutarate reductase: Halhy_2205, Halhy_5552, Halhy_3615.
1-Aminocyclopropane-1-carboxylate => 2-Oxobutanoate. 1-Aminocyclopropane-1-carboxylate + H2O <=> 2-Oxobutanoate + Ammonia (R00997, EC 3.5.99.7). Catalysed by 1-aminocyclopropane-1-carboxylate deaminase: Halhy_2075.
O-Acetyl-L-serine => S-Sulfo-L-cysteine. O-Acetyl-L-serine + Thiosulfate <=> S-Sulfo-L-cysteine + Acetate (R03132, EC 2.5.1.144). Catalysed by S-sulfo-L-cysteine synthase (O-acetyl-L-serine-dependent): Halhy_2422.
L-Methionine S-oxide => L-Methionine. L-Methionine + Thioredoxin disulfide + H2O <=> L-Methionine S-oxide + Thioredoxin (R02025, EC 1.8.4.14). Catalysed by L-methionine (R)-S-oxide reductase: Halhy_1261.
(2R)-3-Sulfolactate <=> 3-Sulfopyruvate. (2R)-3-Sulfolactate + NAD+ <=> 3-Sulfopyruvate + NADH + H+ (R07136, EC 1.1.1.37). Catalysed by malate dehydrogenase: Halhy_0859.

The pathway described above: Cysteine and methionine metabolism - Haliscomenobacter hydrossis
KEGG pathway hhy00270
Class: Metabolism > Amino acid metabolism

Modules complete in this genome
Methionine degradation (M00035)
Cysteine biosynthesis, homocysteine + serine => cysteine (M00338)
